A KEGG organism pathway
Organism: Geothrix sp. PMB-07 (Prokaryotes > Bacteria > Acidobacteriota > Geothrix)
Projected from a reference pathway through KEGG orthologs, so not all of it need apply to this organism.
Only part of this genome's gene assignments is listed here.

Reactions:
  Benzamide => Benzoate. Benzamide + H2O <=> Benzoate + Ammonia (R05590, EC 3.5.1.4). Catalysed by amidase: Q9293_05485.
  3-Hydroxy-5-oxohexanoate => 3-Hydroxy-5-oxohexanoyl-CoA. 3-Hydroxy-5-oxohexanoate + Acetyl-CoA <=> 3-Hydroxy-5-oxohexanoyl-CoA + Acetate (R07832, EC 2.8.3.8). Catalysed by acetate CoA/acetoacetate CoA-transferase beta subunit: Q9293_15595.

This pathway is Aminobenzoate degradation - Geothrix sp. PMB-07.
KEGG pathway gep00627
Class: Metabolism > Xenobiotics biodegradation and metabolism
